Thymidylate biosynthesis in Ahniella affigens D13

Genome GCF_003015185.1 (Gammaproteobacteria); 4 of 7 orthologous groups present.

- Dcd, dCTP deaminase (COG0717; EC 3.5.4.13): C7S18_RS02360 (WP_106890034.1, 189 aa)
- Dut, dUTP pyrophosphatase (dUTPase) (COG0756; EC 3.6.1.23): C7S18_RS20450 (WP_106893311.1, 151 aa)
- ThyA, Thymidylate synthase (COG0207; EC 2.1.1.45): C7S18_RS20535 (WP_106893327.1, 264 aa)
- Tmk, Thymidylate kinase (COG0125; EC 2.7.4.9): C7S18_RS09245 (WP_106891289.1, 194 aa), C7S18_RS15930 (WP_106892503.1, 224 aa), C7S18_RS23595 (WP_106894197.1, 201 aa)
Not found in this genome: NrdD (COG1328), Dut2 (COG4508), ThyX (COG1351)
